Organism: Gossypium hirsutum
Source: MapMan bin assignment (PLAZA 5.0)

Genes assigned to this bin (2):
- Gohir.A08G154800
- Gohir.D08G175300

MapMan bin: DNA damage response > DNA damage sensing and signalling > DNA damage checkpoint activation > 9-1-1 DNA damage sensor complex > component RAD1-LIKE
Identifier: 14.1.3.2.2
Parent bin: DNA damage response > DNA damage sensing and signalling > DNA damage checkpoint activation > 9-1-1 DNA damage sensor complex
